Organism: Mus musculus (translated from human by orthology)
Evidence: text mining, prediction, high-throughput screens or automatic expansion of pathway diagrams; not curated as such by hand

Text-mined or predicted regulation:
1. Transcription factors without a cited paper, each regulates transcription of [this gene product]: Cebpa, Ets1, Foxp1, Stat1 [PAZAR, DoRothEA confidence D]; Ctcf [ENCODE-proximal, PAZAR, DoRothEA confidence D]

Target: Bnip1
Identifier: Q6QD59
Protein name: Vesicle transport protein SEC20